Molybdopterin biosynthesis in Allobosea lathyri

Class: Cofactor biosynthesis. Proteins placed by automatic annotation (unreviewed entries).

Member: molybdopterin synthase (EC 2.8.1.12). Genes: SAMN04488115_10748 (A0A1H6BAA0)
  2 [molybdopterin-synthase sulfur-carrier protein]-C-terminal-Gly-aminoethanethioate + cyclic pyranopterin phosphate + H2O = molybdopterin + 2 [molybdopterin-synthase sulfur-carrier protein]-C-terminal Gly-Gly + 2 H(+) [RHEA:26333]
Member: molybdopterin adenylyltransferase (EC 2.7.7.75). Genes: SAMN04488115_10363 (A0A1H5X3F4)
  molybdopterin + ATP + H(+) = adenylyl-molybdopterin + diphosphate [RHEA:31331]
Member: molybdopterin molybdotransferase (EC 2.10.1.1). Genes: SAMN04488115_102317 (A0A1H5VI58), SAMN04488115_102318 (A0A1H5VI81), SAMN04488115_102326 (A0A1H5VJA0), SAMN04488115_102405 (A0A1H5VRJ4)
  adenylyl-molybdopterin + molybdate = Mo-molybdopterin + AMP + H(+) [RHEA:35047]
Member: GTP 3',8-cyclase (EC 4.1.99.22). Genes: moaA (SAMN04488115_10872, A0A1H6BU20)
  GTP + AH2 + S-adenosyl-L-methionine = (8S)-3',8-cyclo-7,8-dihydroguanosine 5'-triphosphate + 5'-deoxyadenosine + L-methionine + A + H(+) [RHEA:49576]
Member: cyclic pyranopterin monophosphate synthase (EC 4.6.1.17). Genes: moaC (SAMN04488115_102404, A0A1H5VS80)
  (8S)-3',8-cyclo-7,8-dihydroguanosine 5'-triphosphate = cyclic pyranopterin phosphate + diphosphate [RHEA:49580]
